One subsystem of AGORA2 Paeniclostridium sordellii R32977, a genome-scale metabolic model of Paeniclostridium sordellii R32977, version 2.01: 29 reactions and 27 genes.
Reactions are grouped by the subsystem they have in other AGORA2 strains.

1. 6-phospho-beta-glucosidase, EC 3.2.1.86
   H2O + Salicin 6-phosphate -> 2-(Hydroxymethyl)phenol + D-Glucose 6-phosphate  (cytoplasm)
   Genes: Paeniclostridium_sordellii_R32977__.RAST.CDS.2049 or Paeniclostridium_sordellii_R32977__.RAST.CDS.3404

2. alpha-D-Glucose 6-phosphate ketol-isomerase, EC 5.3.1.9
   D-Glucose 6-phosphate <-> beta-D-glucose 6-phosphate  (cytoplasm)
   Genes: Paeniclostridium_sordellii_R32977__.RAST.CDS.2821

3. beta-D-Glucose 6-phosphate ketol-isomerase, EC 5.3.1.9
   beta-D-glucose 6-phosphate <-> D-Fructose 6-phosphate  (cytoplasm)
   Genes: Paeniclostridium_sordellii_R32977__.RAST.CDS.2821

4. Phosphofructokinase, EC 2.7.1.11
   ATP + D-Fructose 6-phosphate -> ADP + D-Fructose 1,6-bisphosphate + H+  (cytoplasm)
   Genes: Paeniclostridium_sordellii_R32977__.RAST.CDS.2848

5. Fructose-Bisphosphate Aldolase, EC 4.1.2.13
   D-Fructose 1,6-bisphosphate <-> Dihydroxyacetone phosphate + Glyceraldehyde 3-phosphate  (cytoplasm)
   Genes: Paeniclostridium_sordellii_R32977__.RAST.CDS.2907

6. Triose-Phosphate Isomerase, EC 5.3.1.1
   Dihydroxyacetone phosphate <-> Glyceraldehyde 3-phosphate  (cytoplasm)
   Genes: Paeniclostridium_sordellii_R32977__.RAST.CDS.2768

7. Glyceraldehyde-3-Phosphate Dehydrogenase, EC 1.2.1.12, 1.2.1.59
   Glyceraldehyde 3-phosphate + NAD+ + phosphate <-> 3-Phospho-D-glyceroyl phosphate + H+ + NADH  (cytoplasm)
   Genes: Paeniclostridium_sordellii_R32977__.RAST.CDS.302 or Paeniclostridium_sordellii_R32977__.RAST.CDS.2770

8. Phosphoglycerate Kinase, EC 2.7.2.3
   3-Phospho-D-glycerate + ATP <-> 3-Phospho-D-glyceroyl phosphate + ADP  (cytoplasm)
   Genes: Paeniclostridium_sordellii_R32977__.RAST.CDS.2769

9. Fructose-Bisphosphatase, EC 3.1.3.11
   D-Fructose 1,6-bisphosphate + H2O -> D-Fructose 6-phosphate + phosphate  (cytoplasm)
   Genes: Paeniclostridium_sordellii_R32977__.RAST.CDS.3340 or Paeniclostridium_sordellii_R32977__.RAST.CDS.219

10. Glucose-6-Phosphate Isomerase, EC 5.3.1.9
   D-Glucose 6-phosphate <-> D-Fructose 6-phosphate  (cytoplasm)
   Genes: Paeniclostridium_sordellii_R32977__.RAST.CDS.2821

11. Phosphoglucomutase, EC 5.4.2.2, 5.4.2.5, 5.4.2.8
   D-Glucose 1-phosphate <-> D-Glucose 6-phosphate  (cytoplasm)

12. Salicin 6 phosphate glucohydrolase, EC 3.2.1.86
   H2O + Salicin 6-phosphate -> 2-(Hydroxymethyl)phenol + beta-D-glucose 6-phosphate  (cytoplasm)
   Genes: Paeniclostridium_sordellii_R32977__.RAST.CDS.2049 or Paeniclostridium_sordellii_R32977__.RAST.CDS.3404

13. Arbutin 6-phosphate glucohydrolase, EC 3.2.1.86
   Arbutin 6-phosphate + H2O -> D-Glucose 6-phosphate + Hydroquinone  (cytoplasm)
   Genes: Paeniclostridium_sordellii_R32977__.RAST.CDS.2049 or Paeniclostridium_sordellii_R32977__.RAST.CDS.3404

14. Arbutin 6-phosphate glucohydrolase, EC 3.2.1.86
   Arbutin 6-phosphate + H2O -> beta-D-glucose 6-phosphate + Hydroquinone  (cytoplasm)
   Genes: Paeniclostridium_sordellii_R32977__.RAST.CDS.2049 or Paeniclostridium_sordellii_R32977__.RAST.CDS.3404

15. alcohol dehydrogenase (ethanol), EC 1.1.1.1, 1.1.1.71
   Ethanol + NAD+ <-> Acetaldehyde + H+ + NADH  (cytoplasm)
   Genes: Paeniclostridium_sordellii_R32977__.RAST.CDS.2885 or Paeniclostridium_sordellii_R32977__.RAST.CDS.1377

16. Aldehyde Dehydrogenase (Acetaldehyde, NAD), EC 1.2.1.3, 1.2.1.5
   Acetaldehyde + H2O + NAD+ -> Acetate + 2 H+ + NADH  (cytoplasm)
   Genes: Paeniclostridium_sordellii_R32977__.RAST.CDS.754

17. Acetyl Coenzyme A Synthetase, EC 6.2.1.1
   Acetate + ATP + CoA -> Acetyl-CoA + AMP + Diphosphate  (cytoplasm)

18. 6-phospho-beta-glucosidase, EC 3.2.1.86
   6-Phospho-beta-D-glucosyl-(1,4)-D-glucose + H2O -> D-Glucose 6-phosphate + D-glucose  (cytoplasm)
   Genes: Paeniclostridium_sordellii_R32977__.RAST.CDS.2049 or Paeniclostridium_sordellii_R32977__.RAST.CDS.3404

19. aldose 1-epimerase (glucose), reversible, EC 5.1.3.3
   beta D-glucose <-> D-glucose  (cytoplasm)
   Genes: Paeniclostridium_sordellii_R32977__.RAST.CDS.1531

20. Enolase, EC 4.2.1.11
   D-Glycerate 2-phosphate <-> H2O + Phosphoenolpyruvate  (cytoplasm)
   Genes: Paeniclostridium_sordellii_R32977__.RAST.CDS.2766

21. Pyruvate Kinase, EC 2.7.1.40
   ADP + H+ + Phosphoenolpyruvate -> ATP + Pyruvate  (cytoplasm)
   Genes: Paeniclostridium_sordellii_R32977__.RAST.CDS.2847

22. L-Lactate Dehydrogenase, EC 1.1.1.27
   L-lactate + NAD+ <-> H+ + NADH + Pyruvate  (cytoplasm)
   Genes: Paeniclostridium_sordellii_R32977__.RAST.CDS.1539 or Paeniclostridium_sordellii_R32977__.RAST.CDS.2707

23. Pyruvate,phosphate dikinase., EC 2.7.9.1
   ATP + phosphate + Pyruvate -> AMP + H+ + Phosphoenolpyruvate + Diphosphate  (cytoplasm)
   Genes: Paeniclostridium_sordellii_R32977__.RAST.CDS.908

24. fructose-1-phosphate kinase, EC 2.7.1.56
   ATP + D-Fructose 1-phosphate -> ADP + D-Fructose 1,6-bisphosphate + H+  (cytoplasm)
   Genes: Paeniclostridium_sordellii_R32977__.RAST.CDS.271 and Paeniclostridium_sordellii_R32977__.RAST.CDS.362

25. glucose-1-phosphate adenylyltransferase, EC 2.7.7.27
   ATP + D-Glucose 1-phosphate + H+ -> ADP alpha-D-glucoside(2-) + Diphosphate  (cytoplasm)
   Genes: Paeniclostridium_sordellii_R32977__.RAST.CDS.3123 and Paeniclostridium_sordellii_R32977__.RAST.CDS.3122

26. pyruvate dehydrogenase (dihydrolipoamide dehydrogenase), EC 1.8.1.4
   dihydrolipoamide + NAD+ -> H+ + lipoamide + NADH  (cytoplasm)
   Genes: Paeniclostridium_sordellii_R32977__.RAST.CDS.2963

27. Phosphofructokinase, EC 2.7.1.11
   ATP + D-Tagatose 6-phosphate -> ADP + H+ + D-Tagatose 1,6-biphosphate  (cytoplasm)
   Genes: (Paeniclostridium_sordellii_R32977__.RAST.CDS.271 and Paeniclostridium_sordellii_R32977__.RAST.CDS.362) or Paeniclostridium_sordellii_R32977__.RAST.CDS.2848

28. Phosphoglycerate Mutase, EC 5.4.2.1, 5.4.2.11, 5.4.2.12
   D-Glycerate 2-phosphate <-> 3-Phospho-D-glycerate  (cytoplasm)
   Genes: Paeniclostridium_sordellii_R32977__.RAST.CDS.1643 or Paeniclostridium_sordellii_R32977__.RAST.CDS.2767

29. D-Glyceraldehyde:NAD+ Oxidoreductase Ec:1.2.1.3
   D-Glyceraldehyde + H2O + NAD+ <-> D-glycerate + 2 H+ + NADH  (cytoplasm)
   Genes: Paeniclostridium_sordellii_R32977__.RAST.CDS.754

Subsystem: Glycolysis/gluconeogenesis